Protein biosynthesis > organelle machinery > mitochondrial ribosome > large ribosomal subunit proteome > component mtRPL19
Beta vulgaris, MapMan bin assignment (PLAZA 5.0)

Identifier: 17.7.1.1.18
Parent bin: Protein biosynthesis > organelle machinery > mitochondrial ribosome > large ribosomal subunit proteome

Genes assigned to this bin (1):
- EL10Ac1g00885
